A KEGG organism pathway
Organism: Streptomyces mirabilis (Prokaryotes > Bacteria > Actinomycetota > Streptomyces)
The steps and any description are KEGG's general ones. This genome's genes are matched to them by orthology.
Only part of this genome's gene assignments is listed here.

Reactions
5-Oxoproline => L-Glutamate. ATP + 5-Oxoproline + 2 H2O <=> ADP + Orthophosphate + L-Glutamate (R00251, EC 3.5.2.9). Catalysed by 5-oxoprolinase (ATP-hydrolysing): SMIR_33010; 5-oxoprolinase (ATP-hydrolysing) subunit A: SMIR_32940.
Glutathione => Glutathione disulfide. Hydrogen peroxide + 2 Glutathione <=> Glutathione disulfide + 2 H2O (R00274, EC 1.11.1.9). Catalysed by glutathione peroxidase: SMIR_21430.
Glutathione => Cys-Gly + L-Glutamate. Glutathione + H2O <=> Cys-Gly + L-Glutamate (R00494, EC 3.4.19.13). Catalysed by gamma-glutamyltranspeptidase / glutathione hydrolase: SMIR_03930.
Cys-Gly => Glycine + L-Cysteine. Cys-Gly + H2O <=> L-Cysteine + Glycine (R00899, EC 3.4.11.1, 3.4.11.2). Catalysed by leucyl aminopeptidase: SMIR_28065; aminopeptidase N: pepN (SMIR_25075), pepN (SMIR_25145), pepN (SMIR_28990).
Glutathione + L-Amino acid => (5-L-Glutamyl)-L-amino acid + Cys-Gly. Glutathione + L-Amino acid <=> Cys-Gly + (5-L-Glutamyl)-L-amino acid (R01262, EC 2.3.2.2). Catalysed by gamma-glutamyltranspeptidase / glutathione hydrolase: SMIR_03930.
R-S-Glutathione => R-S-Cysteinylglycine + L-Glutamate. R-S-Glutathione + H2O <=> R-S-Cysteinylglycine + L-Glutamate (R03916, EC 2.3.2.2). Catalysed by gamma-glutamyltranspeptidase / glutathione hydrolase: SMIR_03930.
R-S-Cysteinylglycine => S-Substituted L-cysteine + Glycine. R-S-Cysteinylglycine + H2O <=> S-Substituted L-cysteine + Glycine (R04951, EC 3.4.11.1, 3.4.11.2). Catalysed by leucyl aminopeptidase: SMIR_28065; aminopeptidase N: pepN.
NADP+ => NADPH. Isocitrate + NADP+ <=> 2-Oxoglutarate + CO2 + NADPH + H+ (R00267, EC 1.1.1.42). Catalysed by isocitrate dehydrogenase: SMIR_00340.
NADP+ => NADPH. 6-Phospho-D-gluconate + NADP+ <=> D-Ribulose 5-phosphate + CO2 + NADPH + H+ (R01528, EC 1.1.1.44). Catalysed by 6-phosphogluconate dehydrogenase: gndA (SMIR_00050), gnd (SMIR_01945), gnd (SMIR_18560).
Putrescine => Spermidine. S-Adenosylmethioninamine + Putrescine <=> 5'-Methylthioadenosine + Spermidine (R01920, EC 2.5.1.16). Catalysed by spermidine synthase: SMIR_17035.
Cadaverine => Aminopropylcadaverine. S-Adenosylmethioninamine + Cadaverine <=> 5'-Methylthioadenosine + Aminopropylcadaverine (R08359, EC 2.5.1.16). Catalysed by spermidine synthase: SMIR_17035.

This pathway is Glutathione metabolism - Streptomyces mirabilis.
KEGG pathway smib00480
Class: Metabolism > Metabolism of other amino acids
